Organism: Paraburkholderia polaris. Proteins placed by automatic annotation (unreviewed entries).

Member: phenylacetate--CoA ligase (EC 6.2.1.30). Genes: paaF (HHL24_22790, A0A848IIY8)
  2-phenylacetate + ATP + CoA = phenylacetyl-CoA + AMP + diphosphate [RHEA:20956]

Pathway: phenylacetate degradation (aromatic compound metabolism) in Paraburkholderia polaris.
